Organism: Cardamine hirsuta
Source: MapMan bin assignment (PLAZA 5.0)

Large component ECR1 (1):
CARHR193770

Small component AXR1/AXL (2):
CARHR126230, CARHR004640

MapMan bin: Protein homeostasis > ubiquitin-proteasome system > ubiquitin-fold protein conjugation > RUB/NEDD8 conjugation (neddylation) > RUB activating E1 heterodimer
Identifier: 19.2.2.3.2
Parent bin: Protein homeostasis > ubiquitin-proteasome system > ubiquitin-fold protein conjugation > RUB/NEDD8 conjugation (neddylation)
Child terms with annotated genes: Protein homeostasis > ubiquitin-proteasome system > ubiquitin-fold protein conjugation > RUB/NEDD8 conjugation (neddylation) > RUB activating E1 heterodimer > large component ECR1 (1); Protein homeostasis > ubiquitin-proteasome system > ubiquitin-fold protein conjugation > RUB/NEDD8 conjugation (neddylation) > RUB activating E1 heterodimer > small component AXR1/AXL (2)
